sulfite oxidation IV

Organism: Zea mays Il14H
Source: MaizeGDB_E2P2_Il14H E2P2 pathway table (computationally predicted pathway/genome database)

Identifier: PWY-5326
Pathway class: Sulfite Oxidation
Evidence in the reference record: computational

Summary (from the reference record of this pathway):
General background: Sulfite is generated endogenously by the metabolism of sulfur-containing amino acids such as methionine and cysteine. In addition, sulfite is formed from sulfur dioxide, an environmental pollutant, and is provided exogenously, either as a constituent of certain fruits, or as a preservative in dried fruits, vegetables and wine [PMID 8586770] [PMID 16407262]. Sulfite in excess will cause damage to the organism, by breaking disulfide bridges (sulfitolysis), forming metabolic inhibitors such as hydroxysulfonates and interfere with the availability of essential cations required for nutrition. About the pathway: Sulfite oxidation is different in plants and animals. In vertebrates the role of sulfite oxidation lays in the detoxification of sulfite derived from the decomposition of sulfur-containing amino acids. Plants assimilate sulfur by reducing sulfate via sulfite to sulfide to form cysteine. One major point is the different location of sulfite oxidase (SO). The enzyme is found in vertebrates in the mitochondria whereas the plant SO has been localized to the peroxisome [PMID 15653809]. Sulfite oxidation constitutes a converse pathway to sulfate assimilation which has been found in chloroplasts. Therefore, peroxisomal sulfite detoxification solves the problem of having two counteracting pathways in the same cell compartment [PMID 16307306]. In contrast to its animal counterpart SO lacks the heme domain, hence being the only known Mo enzyme that possesses no other redox-active centers [PMID 11598126]. It has been demonstrated that the reaction catalyzed by sulfite oxidase involves the conversion of molecular oxygen into hydrogen peroxide [PMID 16407262]. While sulfite produced during the process of sulfate assimilation is fast converted into sulfide, SO has been discussed to serve as 'safety valve' to detoxify increased levels of sulfite [PMID 16307306] which would be harmful to plants. Under such conditions (high sulfite concentration) the catalase in the peroxisomes is inhibited and excess hydrogen peroxide adds sulfite oxidizing capacities in a non-enzymatically way, hence both enzymatic and non-enzymatic steps are involved in the sulfite oxidation in plants [PMID 16407262].

Steps:
1. sulfite + dioxygen + H2O => hydrogen peroxide + sulfate (EC 1.8.3.1; SULFITE-OXIDASE-RXN)
   enzyme: sulfite oxidase, encoded by Zm00028ab037070

Genes (1): Zm00028ab037070
